# Chromatin organisation > post-translational histone modification > histone phosphorylation > protein kinase (MLK)

Organism: Zea mays
Source: MapMan bin assignment (PLAZA 5.0)

Genes assigned to this bin (13):
- LOC100273539 (uncharacterized LOC100273539)
- LOC100285738 (uncharacterized LOC100285738)
- LOC100286103 (ATP binding protein)
- LOC100383451 (Protein kinase family protein)
- LOC100384745 (uncharacterized LOC100384745)
- LOC100502202 (uncharacterized LOC100502202)
- LOC103634938 (casein kinase 1-like protein HD16)
- LOC103649605 (casein kinase I)
- LOC103651903 (casein kinase 1-like protein HD16)
- Zm00001eb068790
- Zm00001eb323010
- Zm00001eb383140
- Zm00001eb389340

Identifier: 12.3.5.2
Parent bin: Chromatin organisation > post-translational histone modification > histone phosphorylation
